Organism: Tripterygium wilfordii
Source: MapMan bin assignment (PLAZA 5.0)

Genes assigned to this bin (5):
TWI36G1585, TWI23G0252, TWI56G0916, TWI23G0070, TWI14G0522

MapMan bin: Cell cycle organisation > organelle division > mitochondrion and peroxisome division > peroxisomal fission factor (PEX11)
Identifier: 13.6.2.5
Parent bin: Cell cycle organisation > organelle division > mitochondrion and peroxisome division
